MapMan bin: Cell cycle organisation > germline development > central cell fertilization > regulatory factor (GLAUCE)
Species: Davidia involucrata
Database: MapMan bin assignment (PLAZA 5.0)
Identifier: 13.7.3.1
Parent bin: Cell cycle organisation > germline development > central cell fertilization

Genes assigned to this bin (1):
- Dinv17126
